One subsystem of SRR22360817_bin.1 (ParkinsonLab/Chicken_microbiome), a genome-scale metabolic model of Candidatus Caccopulliclostridium gallistercoris: 6 reactions and 1 gene.
The model file names no subsystems; reactions are grouped by the subsystem or pathway that their identifiers have in BiGG, VMH, KEGG or MetaCyc, so a group may be only a fragment of its pathway.

1. 4-hydroxybenzaldehyde:NAD+ oxidoreductase, EC 1.2.1.28
   H2O + NAD + p-Hydroxybenzaldehyde <=> 2 H+ + NADH + 4-Hydroxybenzoate  (cytosol)
   Genes: k141_37086_1140_1

2. Benzaldehyde:NAD+ oxidoreductase, EC 1.2.1.28
   H2O + NAD + Benzaldehyde <=> 2 H+ + NADH + Benzoate  (cytosol)
   Genes: k141_37086_1140_1

3. p-Methylbenzaldehyde:NADP+ oxidoreductase, EC 1.2.1.7
   H2O + NADP + p-Tolualdehyde <=> 2 H+ + NADPH + Toluate  (cytosol)
   Genes: k141_37086_1140_1

4. rxn03934, EC 1.2.1.7
   H2O + NADP + o-Tolualdehyde <=> 2 H+ + NADPH + o-Toluate  (cytosol)
   Genes: k141_37086_1140_1

5. rxn03935, EC 1.2.1.7
   H2O + NADP + m-Tolualdehyde <=> 2 H+ + NADPH + m-toluate  (cytosol)
   Genes: k141_37086_1140_1

6. 3-hydroxybenzaldehyde:NAD+ oxidoreductase, EC 1.2.1.28
   H2O + NAD + 3-Hydroxybenzaldehyde <=> 2 H+ + NADH + 3-Hydroxybenzoate  (cytosol)
   Genes: k141_37086_1140_1

Subsystem: 3-chlorotoluene degradation II